Organism: Thermodesulfobacterium geofontis OPF15. Proteins placed by automatic annotation (unreviewed entries).

Sub-pathway: GMP from XMP (L-Gln route)
Step 1 of 1: GMP synthase (glutamine-hydrolyzing) (EC 6.3.5.2). Genes: guaA (TOPB45_0079, F8C243)
  XMP + L-glutamine + ATP + H2O = GMP + L-glutamate + AMP + diphosphate + 2 H(+) [RHEA:11680]

Pathway: GMP biosynthesis (purine metabolism) in Thermodesulfobacterium geofontis OPF15.
